Organism: Quercus suber

Inferred computationally, by protein orthology, from the curated rice pathway; names of forms and residue numbers follow that pathway's proteins.

Steps (the source gives no order; links and order are inferred where one step's product is used by another), forming a cycle whose starting point here is arbitrary:

Step 1: Fe(III)-DMA influx through YSL15 membrane transporter
Inputs: Fe(III)-DMA [extracellular region]
Outputs: Fe(III)-DMA [cytosol]
Where:
  Fe(III)-DMA = complex of 2'-deoxymugineic acid, Fe3+
Leads to: step 2

Step 2: Export of Fe(III)-DMA from xylem cell to extracellular space
Inputs: Fe(III)-DMA [cytosol]
Outputs: Fe(III)-DMA [extracellular region]
Leads to: step 1, step 3, step 4

Step 3: Fe(III)-DMA influx through YSL16 membrane transporter
Inputs: Fe(III)-DMA [extracellular region]
Outputs: Fe(III)-DMA [cytosol]
Catalysed by: Homologues of YSL15 [plasma membrane], iron chelate transmembrane transporter activity
Where:
  Homologues of YSL15 = any of gene-CFP56_25090, gene-CFP56_03531
Leads to: step 2

Step 4: Import of Fe(III)-DMA from extracellular space to phloem cell
Inputs: Fe(III)-DMA [extracellular region]
Outputs: Fe(III)-DMA [cytosol]
Leads to: step 2

Step 5: Export of Fe(II)-NA from xylem cell to extracellular space
Inputs: Fe(II)-NA [cytosol]
Outputs: Fe(II)-NA [extracellular region]
Where:
  Fe(II)-NA = complex of nicotianamine, Fe2+
  nicotianamine = (S,S,S)-nicotianamine
Leads to: step 6

Step 6: Import of Fe(II)-NA from extracelluar space to phloem cell
Inputs: Fe(II)-NA [extracellular region]
Outputs: Fe(II)-NA [cytosol]
Catalysed by: Homologues of YSL15 [plasma membrane], iron-nicotianamine transmembrane transporter activity
Leads to: step 5

Step 7: DMA efflux mediated by TOM1
Inputs: 2'-deoxymugineic acid [cytosol]
Outputs: 2'-deoxymugineic acid [extracellular region]
Catalysed by: Homologues of TOM2 [plasma membrane], transmembrane transporter activity
Where:
  Homologues of TOM2 = any of gene-CFP56_22927, gene-CFP56_57294

Step 8: Fe(II) influx through NRAMP1 membrane transporter
Inputs: Fe2+ [extracellular region]
Outputs: Fe2+ [cytosol]
Catalysed by: Homologues of NRAMP1 [plasma membrane], iron ion transmembrane transporter activity
Where:
  Homologues of NRAMP1 = any of gene-CFP56_51975, gene-CFP56_38605, gene-CFP56_38603, gene-CFP56_42981, gene-CFP56_42982, gene-CFP56_38601

Step 9: DMA efflux mediated by TOM2
Inputs: 2'-deoxymugineic acid [cytosol]
Outputs: 2'-deoxymugineic acid [extracellular region]
Catalysed by: Homologues of TOM2 [plasma membrane], transmembrane transporter activity

Participating genes (10): gene-CFP56_03531, gene-CFP56_22927, gene-CFP56_25090, gene-CFP56_38601, gene-CFP56_38603, gene-CFP56_38605, gene-CFP56_42981, gene-CFP56_42982, gene-CFP56_51975, gene-CFP56_57294

Pathway: Iron uptake and transport in root vascular system
Plant Reactome R-QSU-9025727; GO: iron ion transport (GO:0006826)

Parent pathway: Response to iron deficiency